Lipoic acid metabolism - Starkeya sp. ORNL1
KEGG pathway star00785
Organism: Starkeya sp. ORNL1 (Prokaryotes > Bacteria > Alphaproteobacteria > Starkeya)
Genes are placed on KEGG's reference pathway by orthology. The organism may not use every step.
Class: Metabolism > Metabolism of cofactors and vitamins

Pyruvate oxidation, pyruvate => acetyl-CoA (module M00307, complete in this genome):
(1) Pyruvate + Thiamin diphosphate => 2-(alpha-Hydroxyethyl)thiamine diphosphate. Pyruvate + Thiamin diphosphate <=> 2-(alpha-Hydroxyethyl)thiamine diphosphate + CO2 (R00014, EC 1.2.4.1). Catalysed by pyruvate dehydrogenase E1 component subunit alpha: pdhA (G3545_03575); pyruvate dehydrogenase E1 component subunit beta: G3545_03565; pyruvate dehydrogenase E1 component: G3545_26075.
(2) 2-(alpha-Hydroxyethyl)thiamine diphosphate + Enzyme N6-(lipoyl)lysine <=> [Dihydrolipoyllysine-residue acetyltransferase] S-acetyldihydrolipoyllysine + Thiamin diphosphate (R03270, EC 1.2.4.1). Catalysed by pyruvate dehydrogenase E1 component subunit alpha: pdhA; pyruvate dehydrogenase E1 component subunit beta: G3545_03565; pyruvate dehydrogenase E1 component: G3545_26075.
(3) [Dihydrolipoyllysine-residue acetyltransferase] S-acetyldihydrolipoyllysine => Acetyl-CoA + Enzyme N6-(dihydrolipoyl)lysine. Acetyl-CoA + Enzyme N6-(dihydrolipoyl)lysine <=> CoA + [Dihydrolipoyllysine-residue acetyltransferase] S-acetyldihydrolipoyllysine (R02569, EC 2.3.1.12). Catalysed by pyruvate dehydrogenase E2 component (dihydrolipoyllysine-residue acetyltransferase): G3545_23800, G3545_03560.
Alternative to steps 1-3: Pyruvate => Acetyl-CoA. Pyruvate + CoA + NAD+ <=> Acetyl-CoA + CO2 + NADH + H+ (R00209, EC 1.2.1.104). Catalysed by pyruvate dehydrogenase E1 component subunit alpha: pdhA; pyruvate dehydrogenase E1 component subunit beta: G3545_03565; pyruvate dehydrogenase E1 component: G3545_26075; dihydrolipoyl dehydrogenase: G3545_22650, lpdA (G3545_03555); pyruvate dehydrogenase E2 component (dihydrolipoyllysine-residue acetyltransferase): G3545_23800, G3545_03560.
(4) Enzyme N6-(dihydrolipoyl)lysine <=> Enzyme N6-(lipoyl)lysine. Enzyme N6-(dihydrolipoyl)lysine + NAD+ <=> Enzyme N6-(lipoyl)lysine + NADH + H+ (R07618, EC 1.8.1.4). Catalysed by dihydrolipoyl dehydrogenase: G3545_22650, lpdA.

Lipoic acid biosynthesis, plants and bacteria, octanoyl-ACP => dihydrolipoyl-E2/H (module M00881, complete in this genome):
(1) Octanoyl-[acp] => [Lipoyl-carrier protein E2]-N6-octanoyl-L-lysine. Octanoyl-[acp] + Lipoyl-carrier protein E2 <=> [Lipoyl-carrier protein E2]-N6-octanoyl-L-lysine + Acyl-carrier protein (R12427, EC 2.3.1.181). Catalysed by lipoyl(octanoyl) transferase: lipB (G3545_04385).
(2) [Lipoyl-carrier protein E2]-N6-octanoyl-L-lysine => Enzyme N6-(dihydrolipoyl)lysine. [Lipoyl-carrier protein E2]-N6-octanoyl-L-lysine + [Fe-S] cluster scaffold protein carrying a [4Fe-4S]2+ cluster + 2 S-Adenosyl-L-methionine + 2 Reduced [2Fe-2S] ferredoxin + 8 H+ <=> Enzyme N6-(dihydrolipoyl)lysine + [Fe-S] cluster scaffold protein + 2 Hydrogen sulfide + 4 Fe2+ + 2 L-Methionine + 2 5'-Deoxyadenosine + 2 Oxidized [2Fe-2S] ferredoxin (R12423, EC 2.8.1.8). Catalysed by lipoyl synthase: lipA (G3545_03545).
(3) From the substrate of step 1: Octanoyl-[acp] => [Glycine cleavage system H]-N6-octanoyl-L-lysine. Octanoyl-[acp] + Glycine cleavage system H <=> [Glycine cleavage system H]-N6-octanoyl-L-lysine + Acyl-carrier protein (R12428, EC 2.3.1.181). Catalysed by lipoyl(octanoyl) transferase: lipB.
(4) [Glycine cleavage system H]-N6-octanoyl-L-lysine => Dihydrolipoylprotein. [Glycine cleavage system H]-N6-octanoyl-L-lysine + [Fe-S] cluster scaffold protein carrying a [4Fe-4S]2+ cluster + 2 S-Adenosyl-L-methionine + 2 Reduced [2Fe-2S] ferredoxin + 8 H+ <=> Dihydrolipoylprotein + [Fe-S] cluster scaffold protein + 2 Hydrogen sulfide + 4 Fe2+ + 2 L-Methionine + 2 5'-Deoxyadenosine + 2 Oxidized [2Fe-2S] ferredoxin (R12424, EC 2.8.1.8). Catalysed by lipoyl synthase: lipA.

Glycine cleavage system (module M00621, complete in this genome):
(1) Glycine + Lipoylprotein <=> [Protein]-S8-aminomethyldihydrolipoyllysine + CO2 (R03425, EC 1.4.4.2). Catalysed by glycine cleavage system P protein (glycine dehydrogenase): gcvP (G3545_12890).
(2) [Protein]-S8-aminomethyldihydrolipoyllysine + Tetrahydrofolate <=> Dihydrolipoylprotein + 5,10-Methylenetetrahydrofolate + Ammonia (R04125, EC 2.1.2.10). Catalysed by glycine cleavage system T protein (aminomethyltransferase): gcvT (G3545_12880).
(3) Dihydrolipoylprotein <=> Lipoylprotein. Dihydrolipoylprotein + NAD+ <=> Lipoylprotein + NADH + H+ (R03815, EC 1.8.1.4). Catalysed by dihydrolipoyl dehydrogenase: G3545_22650, lpdA.
(4) From the substrate of step 2: Glycine + Tetrahydrofolate => Ammonia + 5,10-Methylenetetrahydrofolate. Glycine + Tetrahydrofolate + NAD+ <=> 5,10-Methylenetetrahydrofolate + Ammonia + CO2 + NADH + H+ (R01221, EC 1.4.1.27). Catalysed by glycine cleavage system P protein (glycine dehydrogenase): gcvP; dihydrolipoyl dehydrogenase: G3545_22650, lpdA; glycine cleavage system T protein (aminomethyltransferase): gcvT; glycine cleavage system H protein: gcvH (G3545_12885).

Further reactions:
2-Oxoglutarate + Thiamin diphosphate => 3-Carboxy-1-hydroxypropyl-ThPP. 2-Oxoglutarate + Thiamin diphosphate <=> 3-Carboxy-1-hydroxypropyl-ThPP + CO2 (R00621, EC 1.2.4.2). Catalysed by 2-oxoglutarate dehydrogenase E1 component: G3545_22665.
3-Carboxy-1-hydroxypropyl-ThPP + Enzyme N6-(lipoyl)lysine <=> [Dihydrolipoyllysine-residue succinyltransferase] S-succinyldihydrolipoyllysine + Thiamin diphosphate (R03316, EC 1.2.4.2). Catalysed by 2-oxoglutarate dehydrogenase E1 component: G3545_22665.
[Dihydrolipoyllysine-residue succinyltransferase] S-glutaryldihydrolipoyllysine => Enzyme N6-(dihydrolipoyl)lysine + Glutaryl-CoA. Glutaryl-CoA + Enzyme N6-(dihydrolipoyl)lysine <=> CoA + [Dihydrolipoyllysine-residue succinyltransferase] S-glutaryldihydrolipoyllysine (R02571, EC 2.3.1.61). Catalysed by 2-oxoglutarate dehydrogenase E2 component (dihydrolipoamide succinyltransferase): odhB (G3545_22660).
[Dihydrolipoyllysine-residue succinyltransferase] S-succinyldihydrolipoyllysine => Succinyl-CoA + Enzyme N6-(dihydrolipoyl)lysine. Succinyl-CoA + Enzyme N6-(dihydrolipoyl)lysine <=> CoA + [Dihydrolipoyllysine-residue succinyltransferase] S-succinyldihydrolipoyllysine (R02570, EC 2.3.1.61). Catalysed by 2-oxoglutarate dehydrogenase E2 component (dihydrolipoamide succinyltransferase): odhB.

Modules complete in this genome:
Glycine cleavage system (M00621)
Pyruvate oxidation, pyruvate => acetyl-CoA (M00307)
Lipoic acid biosynthesis, plants and bacteria, octanoyl-ACP => dihydrolipoyl-E2/H (M00881)
